Glycosaminoglycan biosynthesis - heparan sulfate / heparin - Microcaecilia unicolor
KEGG pathway muo00534
Organism: Microcaecilia unicolor (Eukaryotes > Animals > Amphibians > Gymnophiona)
Derived from the reference map by orthology, which does not show that the pathway is active here.
Class: Metabolism > Glycan biosynthesis and metabolism

Heparan sulfate (HS) and heparin (Hep) are glycosaminoglycans with repeating disaccharide units that consist of alternating residues of alpha-D-glucosamine (GlcN) and uronic acid, the latter being either beta-D-glucuronic acid (GlcA) or alpha-L-iduronic acid (IdoA). In these sugar residues, sulfation modification may be performed at various positions. Structural studies show that Hep possesses a higher degree of sulfation than HS. The biosynthesis of HS/Hep occurs with the addition of the first GlcNAc residue by EXTL3 glycosyltransferase after completion of tetrasaccharide linkage region attached to serine residue of a core protein. The chain polymeraization is then catalyzed by EXT1 and EXT2 transferases. As the chain polymerizes, HS/Hep undergoes a series of modification reactions including N-deacetylation, N-sulfation, epimerization, and subsequently O-sulfation. As final products of biosynthesis, HS is present in the form of hepran sulfate proteoglycan (HSPG) whereas Hep exists as a sugar chain without a core protein. The proteoglycan families with HS, as well as CS (chondroitin sulfate), DS (dermatan sulfate), and KS (keratan sulfate), are composed of two main types depending on the subcellular locations: cell membrane and extracellular matrix. HS/Hep has been shown to bind to a variety of molecules, such as growth factors, chemokines, morphogens, and extracellular matrix components.

## Glycosaminoglycan biosynthesis, linkage tetrasaccharide (module M00057, complete in this genome)
Step 1: [Protein]-L-serine => (Xyl)1 (Ser)1. UDP-D-xylose + [Protein]-L-serine <=> UDP + G00154 (R05925, EC 2.4.2.26). Catalysed by protein xylosyltransferase: XYLT2 (115473404), XYLT1 (115475644).
Step 2: (Xyl)1 (Ser)1 => (Gal)1 (Xyl)1 (Ser)1. UDP-D-galactose + G00154 <=> UDP + G00155 (R05926, EC 2.4.1.133). Catalysed by xylosylprotein 4-beta-galactosyltransferase: B4GALT7 (115476865).
Step 3: (Gal)1 (Xyl)1 (Ser)1 => (Gal)2 (Xyl)1 (Ser)1. UDP-D-galactose + G00155 <=> UDP + G00156 (R05927, EC 2.4.1.134). Catalysed by galactosylxylosylprotein 3-beta-galactosyltransferase: B3GALT6 (115482650).
Step 4: (Gal)2 (Xyl)1 (Ser)1 => (Gal)2 (GlcA)1 (Xyl)1 (Ser)1. UDP-D-glucuronate + G00156 <=> UDP + G00157 (R05928, EC 2.4.1.135). Catalysed by galactosylgalactosylxylosylprotein 3-beta-glucuronosyltransferase 3: B3GAT3 (115479566).

## Glycosaminoglycan biosynthesis, heparan sulfate backbone (module M00059, complete in this genome)
Step 1: (Gal)2 (GlcA)1 (Xyl)1 (Ser)1 => (Gal)2 (GlcA)1 (GlcNAc)1 (Xyl)1 (Ser)1. UDP-N-acetyl-D-glucosamine + G00157 <=> UDP + G00162 (R05930, EC 2.4.1.223). Catalysed by alpha-1,4-N-acetylglucosaminyltransferase EXTL2: EXTL2 (115472942); alpha-1,4-N-acetylglucosaminyltransferase EXTL3: EXTL3 (115467040).
Step 2: (Gal)2 (GlcA)1 (GlcNAc)1 (Xyl)1 (Ser)1 => (Gal)2 (GlcA)2 (GlcNAc)1 (Xyl)1 (Ser)1. UDP-D-glucuronate + G00162 <=> UDP + G00163 (R05935, EC 2.4.1.225). Catalysed by glucuronyl/N-acetylglucosaminyl transferase EXT1: 115464768, EXT1 (115479964), EXTL1 (115480317); glucuronyl/N-acetylglucosaminyl transferase EXT2: EXT2 (115468808).
Step 3: (Gal)2 (GlcA)2 (GlcNAc)1 (Xyl)1 (Ser)1 => (Gal)2 (GlcA)2 (GlcNAc)2 (Xyl)1 (Ser)1. UDP-N-acetyl-D-glucosamine + G00163 <=> UDP + G00164 (R05936, EC 2.4.1.224). Catalysed by alpha-1,4-N-acetylglucosaminyltransferase EXTL3: EXTL3.

## Further reactions
G00164 + UDP-D-glucuronate <=> G00165 + UDP (R10138, EC 2.4.1.225). Catalysed by glucuronyl/N-acetylglucosaminyl transferase EXT1: 115464768, EXT1, EXTL1; glucuronyl/N-acetylglucosaminyl transferase EXT2: EXT2.
G00165 + UDP-N-acetyl-D-glucosamine <=> G13062 + UDP (R10139, EC 2.4.1.224). Catalysed by glucuronyl/N-acetylglucosaminyl transferase EXT1: 115464768, EXT1, EXTL1; glucuronyl/N-acetylglucosaminyl transferase EXT2: EXT2.

## Other genes on the map
HS3ST1 (115462604): heparan sulfate glucosamine 3-O-sulfotransferase 1 [K01024; EC 2.8.2.23]
115471125: heparan sulfate glucosamine 3-O-sulfotransferase 1-like [K01024; EC 2.8.2.23]
GLCE (115459956): D-glucuronyl C5-epimerase [K01793; EC 5.1.3.17]
HS2ST1 (115471618): heparan sulfate 2-O-sulfotransferase HS2ST1 [K02513; EC 2.8.2.-]
NDST1 (115476186): LOW QUALITY PROTEIN: bifunctional heparan sulfate N-deacetylase/N-sulfotransferase 1 [K02576; EC 3.5.1.-, 2.8.2.8]
NDST2 (115470334): bifunctional heparan sulfate N-deacetylase/N-sulfotransferase 2 [K02577; EC 3.5.1.-, 2.8.2.8]
115462256: LOW QUALITY PROTEIN: bifunctional heparan sulfate N-deacetylase/N-sulfotransferase 3-like [K02578; EC 3.5.1.-, 2.8.2.8]
NDST4 (115461754): LOW QUALITY PROTEIN: bifunctional heparan sulfate N-deacetylase/N-sulfotransferase 4 [K02579; EC 3.5.1.-, 2.8.2.8]
HS3ST2 (115476286): heparan sulfate glucosamine 3-O-sulfotransferase 2 [K07808; EC 2.8.2.29]
115472085: heparan sulfate glucosamine 3-O-sulfotransferase 3B1-like [K07809; EC 2.8.2.30]
115473261: heparan sulfate glucosamine 3-O-sulfotransferase 3A1-like [K07809; EC 2.8.2.30]
HS6ST2 (115474506): heparan sulfate 6-O-sulfotransferase HS6ST2 [K08102; EC 2.8.2.-]
HS6ST3 (115469683): heparan sulfate 6-O-sulfotransferase HS6ST3 [K08103; EC 2.8.2.-]
HS3ST5 (115465273): heparan sulfate glucosamine 3-O-sulfotransferase 5 [K08104; EC 2.8.2.23]

## Modules complete in this genome
Glycosaminoglycan biosynthesis, linkage tetrasaccharide (M00057)
Glycosaminoglycan biosynthesis, heparan sulfate backbone (M00059)
